DNA replication - Metallosphaera hakonensis JCM 8857 = DSM 7519
KEGG pathway mhk03030
Organism: Metallosphaera hakonensis JCM 8857 = DSM 7519 (Prokaryotes > Archaea > Thermoproteota > Metallosphaera)
Derived from the reference map by orthology, which does not show that the pathway is active here.
Class: Genetic Information Processing > Replication and repair

[Genes]
- DFR87_07705: DNA primase [K02316; EC 2.7.7.101]
- DFR87_07305: reverse transcriptase-like protein [K03469; EC 3.1.26.4]
- DFR87_03045: ribonuclease HII [K03470; EC 3.1.26.4]
- DFR87_08975: DNA-directed DNA polymerase I [K02319; EC 2.7.7.7]
- DFR87_11550: DNA polymerase II [K02319; EC 2.7.7.7]
- DFR87_08270: AAA domain-containing protein [K10726; EC 5.6.2.3]
- priS (DFR87_09655): DNA primase small subunit PriS [K02683; EC 2.7.7.102]
- DFR87_08950: DNA primase regulatory subunit PriL [K18882]
- DFR87_07235: DNA polymerase sliding clamp [K04802]
- pcn (DFR87_07285): proliferating cell nuclear antigen (pcna) [K04802]
- DFR87_09660: DNA polymerase sliding clamp [K04802]
- DFR87_08235: replication factor
